Fatty acid beta-oxidation in Providencia rustigianii DSM 4541

Class: Lipid metabolism. Proteins placed by automatic annotation (unreviewed entries).

Member: long-chain-acyl-CoA dehydrogenase (EC 1.3.8.8); medium-chain acyl-CoA dehydrogenase (EC 1.3.8.7). Genes: fadE (PROVRUST_07635, D1P5X2)
  a long-chain 2,3-saturated fatty acyl-CoA + oxidized [electron-transfer flavoprotein] + H(+) = a long-chain (2E)-enoyl-CoA + reduced [electron-transfer flavoprotein] [RHEA:17721]
  a medium-chain 2,3-saturated fatty acyl-CoA + oxidized [electron-transfer flavoprotein] + H(+) = a medium-chain (2E)-enoyl-CoA + reduced [electron-transfer flavoprotein] [RHEA:14477]
Member: acetyl-CoA C-acyltransferase (EC 2.3.1.16). Genes: fadI (PROVRUST_06606, D1P318)
  an acyl-CoA + acetyl-CoA = a 3-oxoacyl-CoA + CoA [RHEA:21564]
Member: 3-hydroxyacyl-CoA dehydrogenase (EC 1.1.1.35). Genes: fadJ (PROVRUST_06605, D1P317), fadB (PROVRUST_07934, D1P6R4)
  a (3S)-3-hydroxyacyl-CoA + NAD(+) = a 3-oxoacyl-CoA + NADH + H(+) [RHEA:22432]
